Lipid A biosynthesis in Aquella oligotrophica DSM 100970

Genome GCF_002892535.1 (Betaproteobacteria); 9 of 9 orthologous groups present.

- LpxA, Acyl-[acyl carrier protein]--UDP-N-acetylglucosamine O-acyltransferase (COG1043; EC 2.3.1.129): CUN60_RS09700 (WP_102951849.1, 259 aa), CUN60_RS12220 (WP_102952310.1, 218 aa)
  a (3R)-hydroxyacyl-[ACP] + UDP-N-acetyl-alpha-D-glucosamine = a UDP-3-O-[(3R)-3-hydroxyacyl]-N-acetyl-alpha-D-glucosamine + holo-[ACP]
- LpxC, UDP-3-O-acyl-N-acetylglucosamine deacetylase (COG0774; EC 3.5.1.108): CUN60_RS02595 (WP_102952427.1, 301 aa)
  a UDP-3-O-[(3R)-3-hydroxyacyl]-N-acetyl-alpha-D-glucosamine + H2O = a UDP-3-O-[(3R)-3-hydroxyacyl]-alpha-D-glucosamine + acetate
- LpxD, UDP-3-O-[3-hydroxymyristoyl] glucosamine N-acyltransferase (COG1044; EC 2.3.1.191): CUN60_RS09690 (WP_102951847.1, 345 aa)
  a UDP-3-O-[(3R)-3-hydroxyacyl]-alpha-D-glucosamine + a (3R)-hydroxyacyl-[ACP] = a UDP-2-N,3-O-bis[(3R)-3-hydroxyacyl]-alpha-D-glucosamine + holo-[ACP] + H(+)
- LpxB, Lipid A disaccharide synthetase (COG0763; EC 2.4.1.182): CUN60_RS09705 (WP_102951850.1, 383 aa)
  a lipid X + a UDP-2-N,3-O-bis[(3R)-3-hydroxyacyl]-alpha-D-glucosamine = a lipid A disaccharide + UDP + H(+)
- LpxK, Tetraacyldisaccharide-1-P 4'-kinase (Lipid A 4'-kinase) (COG1663; EC 2.7.1.130): CUN60_RS11380 (WP_102952157.1, 340 aa)
  a lipid A disaccharide + ATP = a lipid IVA + ADP + H(+)
- KdsA, 3-deoxy-D-manno-octulosonic acid (KDO) 8-phosphate synthase (COG2877; EC 2.5.1.55): CUN60_RS08395 (WP_102951606.1, 276 aa)
  D-arabinose 5-phosphate + phosphoenolpyruvate + H2O = 3-deoxy-alpha-D-manno-2-octulosonate-8-phosphate + phosphate
- KdsB, CMP-2-keto-3-deoxyoctulosonic acid synthetase (COG1212; EC 2.7.7.38): CUN60_RS09105 (WP_102952467.1, 257 aa)
  3-deoxy-alpha-D-manno-oct-2-ulosonate + CTP = CMP-3-deoxy-beta-D-manno-octulosonate + diphosphate
- KdtA, 3-deoxy-D-manno-octulosonic-acid transferase (COG1519; EC 2.4.99.12;EC 2.4.99.13): CUN60_RS00785 (WP_102950196.1, 412 aa)
  a lipid IVA + CMP-3-deoxy-beta-D-manno-octulosonate = an alpha-Kdo-(2->6)-lipid IVA + CMP + H(+); an alpha-Kdo-(2->6)-lipid IVA + CMP-3-deoxy-beta-D-manno-octulosonate = an alpha-Kdo-(2->4)-alpha-Kdo-(2->6)-lipid IVA + CMP + H(+)
- LpxP, Palmitoleoyl-ACP: Kdo2-lipid-IV acyltransferase (COG1560; EC 2.3.1.242): CUN60_RS00240 (WP_158649218.1, 295 aa), CUN60_RS00245 (WP_102950090.1, 304 aa)
  (9Z)-hexadecenoyl-[ACP] + alpha-Kdo-(2->4)-alpha-Kdo-(2->6)-lipid IVA (E. coli) = (9Z)-hexadecenoyl-(Kdo)2-lipid IVA (E. coli) + holo-[ACP]
